Nucleotide excision repair - Uloborus diversus
KEGG pathway udv03420
Organism: Uloborus diversus (Eukaryotes > Animals > other Arthropods > Chelicerates)
Projected from a reference pathway through KEGG orthologs, so not all of it need apply to this organism.
Only part of this genome's gene assignments is listed here.
Class: Genetic Information Processing > Replication and repair

## Genes
Cdk7 (129229379): cyclin-dependent kinase 7-like [K02202; EC 2.7.11.22, 2.7.11.23]
DNApol-epsilon255 (129226801): DNA polymerase epsilon catalytic subunit A-like [K02324; EC 2.7.7.7]
129229983: DNA polymerase epsilon subunit 2-like [K02325; EC 2.7.7.7]
129230011: DNA polymerase epsilon subunit 2-like [K02325; EC 2.7.7.7]
129225782: DNA polymerase epsilon subunit 3-like [K02326; EC 2.7.7.7]
129232496: DNA polymerase epsilon subunit 3-like [K02326; EC 2.7.7.7]
129235153: DNA polymerase epsilon subunit 3-like [K02326; EC 2.7.7.7]
PolD1 (129227497): DNA polymerase delta catalytic subunit-like [K02327; EC 2.7.7.7]
PolD2 (129224585): DNA polymerase delta subunit 2-like [K02328]
RpII215 (129229195): DNA-directed RNA polymerase II subunit RPB1-like [K03006; EC 2.7.7.6]
Rpb11 (129221568): DNA-directed RNA polymerase II subunit RPB11-a [K03008]
RpII140 (129221608): DNA-directed RNA polymerase II subunit RPB2 [K03010; EC 2.7.7.6]
RpII33 (129227347): DNA-directed RNA polymerase II subunit RPB3-like [K03011]
Rpb5 (129224655): DNA-directed RNA polymerases I, II, and III subunit RPABC1-like [K03013]
RpII18 (129232139): DNA-directed RNA polymerases I, II, and III subunit RPABC2-like [K03014]
Rpb7 (129220346): DNA-directed RNA polymerase II subunit RPB7 [K03015]
RpII15 (129229522): DNA-directed RNA polymerase II subunit RPB9-like [K03017]
Tfb1 (129220412): general transcription factor IIH subunit 1-like [K03141]
Ssl1 (129222782): general transcription factor IIH subunit 2-like [K03142]
Tfb4 (129224671): general transcription factor IIH subunit 3-like [K03143]
mrn (129230106): general transcription factor IIH subunit 4-like [K03144]
129227106: DNA polymerase delta subunit 3-like [K03504]
129229750: DNA polymerase epsilon subunit 4-like [K03506; EC 2.7.7.7]
Roc1a (129221561): RING-box protein 1A [K03868; EC 2.3.2.32]
PCNA (129234183): proliferating cell nuclear antigen-like [K04802]
CycH (129229498): cyclin-H-like isoform X1 [K06634]
RpA-70 (129227039): replication protein A 70 kDa DNA-binding subunit-like [K07466]
129229392: DNA damage-binding protein 2-like isoform X1 [K10140]
129230345: DNA damage-binding protein 2-like [K10140]
129221739: DNA excision repair protein ERCC-8-like [K10570]
Cul4 (129221921): cullin-4A-like [K10609]
pic (129225072): DNA damage-binding protein 1-like [K10610]
RPA2 (129217368): replication protein A 32 kDa subunit-like [K10739]
DNAlig1 (129221522): DNA ligase 1-like [K10747; EC 6.5.1.1, 6.5.1.6, 6.5.1.7]
Gnf1 (129223376): replication factor C subunit 1-like isoform X1 [K10754]
129220216: replication factor C subunit 4-like [K10755]
RfC4 (129223767): replication factor C subunit 2-like [K10755]
RfC3 (129221142): replication factor C subunit 5-like [K10756]
RfC38 (129221229): replication factor C subunit 3-like [K10756]
129220077: DNA repair protein complementing XP-C cells homolog isoform X1 [K10838]
129220361: DNA repair protein complementing XP-C cells-like [K10838]
Rad23 (129216926): UV excision repair protein RAD23 homolog B-like [K10839]
129222203: uncharacterized protein LOC129222203 [K10840]
129228010: DNA excision repair protein ERCC-6-like [K10841]
Mat1 (129224657): CDK-activating kinase assembly factor MAT1-like [K10842]
hay (129221884): general transcription and DNA repair factor IIH helicase subunit XPB-like [K10843; EC 5.6.2.4]
129219776: general transcription and DNA repair factor IIH helicase subunit XPD-like [K10844; EC 5.6.2.3]
129221195: general transcription and DNA repair factor IIH helicase subunit XPD-like [K10844; EC 5.6.2.3]
129233450: DNA repair protein complementing XP-A cells homolog isoform X1 [K10847]
129233737: DNA repair protein complementing XP-A cells homolog [K10847]
mei-9 (129222475): DNA repair endonuclease XPF-like [K10848; EC 3.1.-.-]
Ercc1 (129217800): DNA excision repair protein ERCC-1-like [K10849]
129232151: UV-stimulated scaffold protein A-like [K23720]
